Organism: Eucalyptus grandis
Source: MapMan bin assignment (PLAZA 5.0)

Scaffold protein (1):
LOC104418191

Scaffold protein (3):
- LOC104452583 (nifU-like protein 2, chloroplastic)
- LOC104437426 (nifU-like protein 3, chloroplastic)
- LOC104456623 (nifU-like protein 1, chloroplastic)

Scaffold protein (2):
- LOC104438344 (fe-S cluster assembly factor HCF101, chloroplastic)
- Eucgr.C04131

Factor (1):
LOC104452695

Redox-dependent regulator (1):
LOC104450640

Redox-dependent regulator (2):
- LOC104418155 (protein BOLA2)
- LOC104425871 (sufE-like protein 1, chloroplastic/mitochondrial)

MapMan bin: Coenzyme metabolism > iron-sulfur cluster assembly machinery > plastidial SUF system > transfer phase
Identifier: 7.11.1.2
Parent bin: Coenzyme metabolism > iron-sulfur cluster assembly machinery > plastidial SUF system
Child terms with annotated genes: Coenzyme metabolism > iron-sulfur cluster assembly machinery > plastidial SUF system > transfer phase > scaffold protein (SUF-A) (1); Coenzyme metabolism > iron-sulfur cluster assembly machinery > plastidial SUF system > transfer phase > scaffold protein (NFU1/2/3) (3); Coenzyme metabolism > iron-sulfur cluster assembly machinery > plastidial SUF system > transfer phase > scaffold protein (HCF101) (2); Coenzyme metabolism > iron-sulfur cluster assembly machinery > plastidial SUF system > transfer phase > assembly factor (IBA57) (1); Coenzyme metabolism > iron-sulfur cluster assembly machinery > plastidial SUF system > transfer phase > redox-dependent regulator (BolA4) (1); Coenzyme metabolism > iron-sulfur cluster assembly machinery > plastidial SUF system > transfer phase > redox-dependent regulator (BolA2) (2)
